Nuclear Events (kinase and transcription factor activation)

Organism: Drosophila melanogaster
Source: Reactome R-DME-198725

Inferred computationally, by protein orthology, from the curated human pathway; names of forms and residue numbers follow that pathway's proteins.

PMID: 8833451

Part of: Signaling by NTRK1 (TRKA)
Sub-pathways:
- CREB phosphorylation
- ERK/MAPK targets
- NGF-stimulated transcription

Members (sub-pathways included) (13): Chd3, CrebB, JIL-1, MAPk-Ak2, Mi-2, Mkp3, S6kII, nab, p38a, p38b, p38c, rl, sr